L-lysine biosynthesis via DAP pathway in Paenibacillus uliginis N3/975

Class: Amino-acid biosynthesis. Proteins placed by automatic annotation (unreviewed entries).

Sub-pathway: (S)-tetrahydrodipicolinate from L-aspartate
Step 1 of 4: aspartate kinase (EC 2.7.2.4). Genes: SAMN05661091_2071 (A0A1X7HAA6), SAMN05661091_3839 (A0A1X7HJD7)
  L-aspartate + ATP = 4-phospho-L-aspartate + ADP [RHEA:23776]
Step 2 of 4: aspartate-semialdehyde dehydrogenase (EC 1.2.1.11). Genes: asd (SAMN05661091_2070, A0A1X7HAN5)
  L-aspartate 4-semialdehyde + phosphate + NADP(+) = 4-phospho-L-aspartate + NADPH + H(+) [RHEA:24284]
Step 3 of 4: 4-hydroxy-tetrahydrodipicolinate synthase (EC 4.3.3.7). Genes: dapA (SAMN05661091_2072, A0A1X7H915)
  L-aspartate 4-semialdehyde + pyruvate = (2S,4S)-4-hydroxy-2,3,4,5-tetrahydrodipicolinate + H2O + H(+) [RHEA:34171]
Step 4 of 4: 4-hydroxy-tetrahydrodipicolinate reductase (EC 1.17.1.8). Genes: dapB (SAMN05661091_3698, A0A1X7HIN6)
  (S)-2,3,4,5-tetrahydrodipicolinate + NADP(+) + H2O = (2S,4S)-4-hydroxy-2,3,4,5-tetrahydrodipicolinate + NADPH + H(+) [RHEA:35331]
  (S)-2,3,4,5-tetrahydrodipicolinate + NAD(+) + H2O = (2S,4S)-4-hydroxy-2,3,4,5-tetrahydrodipicolinate + NADH + H(+) [RHEA:35323]

Sub-pathway: DL-2,6-diaminopimelate from (S)-tetrahydrodipicolinate
Step 1 of 1: diaminopimelate dehydrogenase (EC 1.4.1.16). Genes: SAMN05661091_1939 (A0A1X7H985)
  meso-2,6-diaminopimelate + NADP(+) + H2O = (S)-2-amino-6-oxoheptanedioate + NH4(+) + NADPH + H(+) [RHEA:13561]

Sub-pathway: DL-2,6-diaminopimelate from LL-2,6-diaminopimelate
Step 1 of 1: diaminopimelate epimerase (EC 5.1.1.7). Genes: dapF (SAMN05661091_4029, A0A1X7HLR7)
  (2S,6S)-2,6-diaminopimelate = meso-2,6-diaminopimelate [RHEA:15393]

Sub-pathway: L-lysine from DL-2,6-diaminopimelate
Step 1 of 1: diaminopimelate decarboxylase (EC 4.1.1.20). Genes: lysA (SAMN05661091_3785, A0A1X7HJ18)
  meso-2,6-diaminopimelate + H(+) = L-lysine + CO2 [RHEA:15101]
